Propanoate degradation in Frankia casuarinae

Class: Organic acid metabolism. Proteins placed by automatic annotation (unreviewed entries).

Member: aconitate hydratase (EC 4.2.1.3). Genes: Francci3_1312 (Q2JDF3)
  citrate = D-threo-isocitrate [RHEA:10336]
Member: methylisocitrate lyase (EC 4.1.3.30). Genes: Francci3_2655 (Q2J9M5)
  (2S,3R)-3-hydroxybutane-1,2,3-tricarboxylate = pyruvate + succinate [RHEA:16809]
